Organism: Triticum dicoccoides
Source: MapMan bin assignment (PLAZA 5.0)

Genes assigned to this bin (5):
- LOC119333322 (pre-mRNA-splicing factor syf1 homolog)
- LOC119336881 (pre-mRNA-splicing factor syf1 homolog)
- LOC119353577 (pre-mRNA-splicing factor SYF1-like)
- LOC119362742 (pre-mRNA-splicing factor SYF1-like)
- TRIDC4BG032130

MapMan bin: RNA processing > pre-mRNA splicing > spliceosome-associated non-snRNP MOS4-associated complex (MAC) > associated components > component SYF1/MAC9
Identifier: 16.2.5.2.5
Parent bin: RNA processing > pre-mRNA splicing > spliceosome-associated non-snRNP MOS4-associated complex (MAC) > associated components
